UMP biosynthesis via salvage pathway in Extibacter muris

Class: Pyrimidine metabolism. Proteins placed by automatic annotation (unreviewed entries).

Sub-pathway: uracil from uridine (phosphorylase route)
Step 1 of 1: uridine phosphorylase (EC 2.4.2.3); pyrimidine-nucleoside phosphorylase (EC 2.4.2.2). Genes: udp (E1963_02415, A0A4R4FGW6)
  uridine + phosphate = alpha-D-ribose 1-phosphate + uracil [RHEA:24388]

Sub-pathway: UMP from uracil
Step 1 of 1: uracil phosphoribosyltransferase (EC 2.4.2.9). Genes: upp (E1963_15455, A0A4R4FB41)
  UMP + diphosphate = 5-phospho-alpha-D-ribose 1-diphosphate + uracil [RHEA:13017]
